Glycolysis / Gluconeogenesis in Lactobacillus diolivorans DSM 14421
Subsystem of EMBL GEMs Lactobacillus diolivorans DSM 14421, a genome-scale metabolic model of Lactobacillus diolivorans DSM 14421. It holds 12 reactions and 21 genes.
The model file names no subsystems; reactions are grouped by the subsystem or pathway that their identifiers have in BiGG, VMH, KEGG or MetaCyc, so a group may be only a fragment of its pathway.

- Ethanol + NADP+ <=> Acetaldehyde + H+ + NADPH in the cytosol. Alcohol dehydrogenase (ethanol, NADP) (EC 1.1.1.1, 1.1.1.184, 1.1.1.2), encoded by WP_057863932.1 or ACZYQ1_RS01100 [WP_057864827_1].
- D-Glycerate 2-phosphate <=> H2O + Phosphoenolpyruvate in the cytosol. Enolase (EC 4.2.1.11), encoded by eno [WP_057865431_1].
- ADP + H+ + Phosphoenolpyruvate => ATP + Pyruvate in the cytosol. Pyruvate kinase (EC 2.7.1.40), encoded by pyk [WP_057865702_1].
- L-Lactate + NAD+ <=> H+ + NADH + Pyruvate in the cytosol. L-lactate dehydrogenase (EC 1.1.1.27), encoded by WP_057865227.1 or ACZYQ1_RS14520 [WP_057866384_1].
- CoA + NAD+ + Pyruvate => Acetyl-CoA + CO2 + NADH in the cytosol. Pyruvate dehydrogenase (EC 2.3.1.12), encoded by (ACZYQ1_RS10280 [WP_057864608_1] and WP_057864609.1 and lpdA [WP_057864610_1]) or (WP_057864607.1 and ACZYQ1_RS10280 [WP_057864608_1] and WP_057864609.1 and lpdA [WP_057864610_1]).
- NAD+ + Dihydrolipolprotein => H+ + NADH + Lipoylprotein in the cytosol. Glycine-cleavage complex (EC 1.8.1.4), encoded by WP_057863978.1 or lpdA [WP_057864610_1].
- D-Glycerate 2-phosphate <=> 3-Phospho-D-glycerate in the cytosol. Phosphoglycerate mutase (EC 5.4.2.12), encoded by ACZYQ1_RS09040 [WP_057864552_1] or WP_057864593.1 or WP_083484832.1 or WP_083484920.1.
- 3-Phospho-D-glycerate + ATP <=> 3-Phospho-D-glyceroyl phosphate + ADP in the cytosol. Phosphoglycerate kinase (EC 2.7.2.3), encoded by WP_057865429.1.
- Glyceraldehyde 3-phosphate + NAD+ + Phosphate <=> 3-Phospho-D-glyceroyl phosphate + H+ + NADH in the cytosol. Glyceraldehyde-3-phosphate dehydrogenase (EC 1.2.1.59), encoded by gap [WP_057863942_1].
- Dihydroxyacetone phosphate <=> Glyceraldehyde 3-phosphate in the cytosol. Triose-phosphate isomerase (EC 5.3.1.1), encoded by WP_057865429.1 or WP_057865430.1.
- D-Glucose 6-phosphate + H2O => D-Glucose + Phosphate in the cytosol. Glucose-6-phosphate phosphatase (EC 3.1.3.9), encoded by WP_057866043.1.
- ATP + D-Glucose => ADP + D-Glucose 6-phosphate + H+ in the cytosol. Hexokinase (D-glucose:ATP) (EC 2.7.1.2), encoded by WP_057864250.1 or ACZYQ1_RS12975 [WP_057865565_1].